Iron-sulfur cluster biosynthesis in Rhodoferax antarcticus ANT.BR

Class: Cofactor biosynthesis. Proteins placed by automatic annotation (unreviewed entries).

Member: cysteine desulfurase (EC 2.8.1.7). Genes: iscS (BLL52_2961, A0A1Q8YFA1), iscS (BLL52_1625, A0A1Q8YG42)
  (sulfur carrier)-H + L-cysteine = (sulfur carrier)-SH + L-alanine [RHEA:43892]
